Organism: Amborella trichopoda
Source: MapMan bin assignment (PLAZA 5.0)

Ligase (2):
ATR0712G016, ATR0019G036

Ligase (2):
ATR1136G178, ATR1132G102

Ligase (2):
ATR0796G005, ATR0789G163

Ligase (2):
ATR1120G086 ATR0317G053

Ligase (2):
ATR1136G155, ATR1145G100

Ligase (4):
ATR0730G097, ATR0987G002, ATR0987G004, ATR1127G003

Ligase (1):
ATR0215G010

Ligase heterodimer (3):
ATR0051G048, ATR0789G018, ATR1101G101

Ligase (2):
ATR0661G435, ATR0730G099

Ligase (2):
ATR0706G137, ATR0829G131

Ligase (2):
ATR1149G120 ATR0712G164

Ligase (1):
ATR0705G107

Ligase (2):
ATR0743G002, ATR0705G128

Ligase (2):
ATR0021G047, ATR0706G210

Ligase (2):
ATR0697G119 ATR0782G056

Ligase (3):
ATR0564G320, ATR0564G540, ATR0609G037

Ligase (4):
ATR0618G057, ATR0626G153, ATR0665G581, ATR0767G039

Ligase (2):
ATR0767G258, ATR0561G090

Ligase (1):
ATR0691G154

Ligase (3):
ATR1136G120 ATR0605G166 ATR0796G302

Amidotransferase complex (4):
ATR0304G027, ATR0749G075, ATR0787G095, ATR1096G083

Ligase (3):
ATR0057G028, ATR0706G267, ATR0807G207

MapMan bin: Protein biosynthesis > aminoacyl-tRNA synthetase activities
Identifier: 17.2
Parent bin: Protein biosynthesis
Child terms with annotated genes: Protein biosynthesis > aminoacyl-tRNA synthetase activities > alanine-tRNA ligase (2); Protein biosynthesis > aminoacyl-tRNA synthetase activities > histidine-tRNA ligase (2); Protein biosynthesis > aminoacyl-tRNA synthetase activities > isoleucine-tRNA ligase (2); Protein biosynthesis > aminoacyl-tRNA synthetase activities > leucine-tRNA ligase (2); Protein biosynthesis > aminoacyl-tRNA synthetase activities > lysine-tRNA ligase (2); Protein biosynthesis > aminoacyl-tRNA synthetase activities > methionine-tRNA ligase (4); Protein biosynthesis > aminoacyl-tRNA synthetase activities > phenylalanine-tRNA ligase (1); Protein biosynthesis > aminoacyl-tRNA synthetase activities > phenylalanine-tRNA ligase heterodimer (3); Protein biosynthesis > aminoacyl-tRNA synthetase activities > proline-tRNA ligase (2); Protein biosynthesis > aminoacyl-tRNA synthetase activities > serine-tRNA ligase (2); Protein biosynthesis > aminoacyl-tRNA synthetase activities > threonine-tRNA ligase (2); Protein biosynthesis > aminoacyl-tRNA synthetase activities > arginine-tRNA ligase (1); Protein biosynthesis > aminoacyl-tRNA synthetase activities > tryptophan-tRNA ligase (2); Protein biosynthesis > aminoacyl-tRNA synthetase activities > tyrosine-tRNA ligase (2); Protein biosynthesis > aminoacyl-tRNA synthetase activities > valine-tRNA ligase (2); Protein biosynthesis > aminoacyl-tRNA synthetase activities > asparagine-tRNA ligase (3); Protein biosynthesis > aminoacyl-tRNA synthetase activities > aspartate-tRNA ligase (4); Protein biosynthesis > aminoacyl-tRNA synthetase activities > cysteine-tRNA ligase (2); Protein biosynthesis > aminoacyl-tRNA synthetase activities > glutamine-tRNA ligase (1); Protein biosynthesis > aminoacyl-tRNA synthetase activities > glutamate-tRNA ligase (3); Protein biosynthesis > aminoacyl-tRNA synthetase activities > glutamyl-tRNA-dependent amidotransferase complex (4); Protein biosynthesis > aminoacyl-tRNA synthetase activities > glycine-tRNA ligase (3)
